Path2Models BMID000000141477: Purine metabolism
Organism: Tuber melanosporum (strain Mel28)
70 reactions and 85 genes.
The model assigns no subsystems; reactions are grouped by the KEGG pathway of their KEGG reaction, so a group may be only a fragment of its pathway. Arrows are two-way because the pipeline did not curate directions.

1. ATP:pyruvate 2-O-phosphotransferase (MNXR4545_i), EC 2.7.1.40
   pyruvate + ATP <=> H(+) + ADP + phosphoenolpyruvate  (intracellular)
   Genes: GSTUM_00008343001 or GSTUM_00003865001

2. GTP:pyruvate 2-O-phosphotransferase (MNXR59149_i), EC 2.7.1.40
   H(+) + pyruvate + GTP <=> H(+) + GDP(2-) + phosphoenolpyruvate  (intracellular)
   Genes: GSTUM_00008343001 or GSTUM_00003865001

3. 2'-Deoxyguanosine 5'-diphosphate:oxidized-thioredoxin 2'-oxidoreductase (MNXR55888_i), EC 1.17.4.1
   thioredoxin + GDP(2-) <=> thioredoxin disulfide + H2O + dGDP  (intracellular)
   Genes: GSTUM_00008611001 or GSTUM_00008921001

4. ATP:dGMP phosphotransferase (MNXR55214_i), EC 2.7.4.12, 2.7.4.8
   dGDP + ADP <=> ATP + dGMP(2-)  (intracellular)
   Genes: GSTUM_00006995001

5. 2'-Deoxyguanosine 5'-triphosphate diphosphohydrolase (MNXR3894_i), EC 3.5.4.25, 3.6.1.-, 3.6.1.19, 3.6.1.23, 3.6.1.55, 3.6.1.56
   H2O + dGTP(3-) <=> H(+) + diphosphate(3-) + dGMP(2-)  (intracellular)
   Genes: GSTUM_00005907001

6. 5-phosphoribosylamine:diphosphate phospho-alpha-D-ribosyltransferase (glutamate-amidating) (MNXR55597_i), EC 2.4.2.14
   H2O + L-glutamine zwitterion + 5-phosphoribosyl diphosphate <=> diphosphate(3-) + 5-phosphonato-D-ribosylaminium(1-) + L-glutamate  (intracellular)
   Genes: GSTUM_00012207001

7. Xanthosine-5'-phosphate:L-glutamine amido-ligase (AMP-forming) (MNXR32727_i), EC 6.3.4.1, 6.3.5.2
   H2O + 5'-xanthylate(2-) + ATP + L-glutamine zwitterion <=> 2 H(+) + diphosphate(3-) + GMP(3-) + AMP + L-glutamate  (intracellular)
   Genes: GSTUM_00008613001

8. 5'-Phosphoribosylformylglycinamide:L-glutamine amido-ligase (ADP-forming) (MNXR55855_i), EC 6.3.5.3
   H2O + ATP + L-glutamine zwitterion + N(2)-formyl-N(1)-(5-phospho-D-ribosyl)glycinamide(2-) <=> H(+) + 2-(Formamido)-N1-(5-prime-phosphoribosyl)acetamidine + ADP + L-glutamate + phosphate  (intracellular)
   Genes: GSTUM_00006998001

9. 2-(Formamido)-N1-(5-phosphoribosyl)acetamidine cyclo-ligase (ADP-forming) (MNXR55853_i), EC 6.3.3.1
   H(+) + ATP + 2-(Formamido)-N1-(5-prime-phosphoribosyl)acetamidine <=> H(+) + 5-amino-1-(5-phosphonato-D-ribosyl)imidazol-3-ium + ADP + phosphate  (intracellular)
   Genes: GSTUM_00009084001

10. 1-(5-phospho-D-ribosyl)-5-amino-4-imidazolecarboxylate carboxy-lyase (MNXR592_i), EC 4.1.1.21
   2 H(+) + 5-amino-1-(5-phosphonato-D-ribosyl)imidazole-4-carboxylate <=> CO(2) + 5-amino-1-(5-phosphonato-D-ribosyl)imidazol-3-ium  (intracellular)
   Genes: GSTUM_00003827001

11. Urea amidohydrolase (MNXR5297_i), EC 3.5.1.5
   2 H(+) + urea + H2O <=> CO(2) + 2 NH4(+)  (intracellular)
   Genes: GSTUM_00005102001

12. AMP aminohydrolase (MNXR714_i), EC 3.5.4.17, 3.5.4.6
   H(+) + AMP + H2O <=> IMP(2-) + NH4(+)  (intracellular)
   Genes: GSTUM_00010538001

13. IMP:L-aspartate ligase (GDP-forming) (MNXR54990_i), EC 6.3.4.4
   H(+) + IMP(2-) + L-aspartate(1-) + GTP <=> 2 H(+) + GDP(2-) + N(6)-(1,2-dicarboxylatoethyl)-AMP(4-) + phosphate  (intracellular)
   Genes: GSTUM_00002931001

14. N6-(1,2-dicarboxyethyl)AMP AMP-lyase (fumarate-forming) (MNXR514_i), EC 4.3.2.2
   AMP + fumarate(2-) <=> N(6)-(1,2-dicarboxylatoethyl)-AMP(4-)  (intracellular)
   Genes: GSTUM_00000611001

15. ATP:GMP phosphotransferase (MNXR55568_i), EC 2.7.4.8
   H(+) + GMP(3-) + ATP <=> GDP(2-) + ADP  (intracellular)
   Genes: GSTUM_00006995001

16. ATP:GDP phosphotransferase (MNXR55757_i), EC 2.7.4.6, 2.7.4.8
   H(+) + GTP + ADP <=> ATP + GDP(2-)  (intracellular)
   Genes: GSTUM_00003865001 or GSTUM_00008343001

17. IMP:NAD+ oxidoreductase (MNXR3100_i), EC 1.1.1.205
   H(+) + NADH(2-) + 5'-xanthylate(2-) <=> IMP(2-) + H2O + NAD(+)  (intracellular)
   Genes: GSTUM_00007206001

18. Inosine 5'-triphosphate pyrophosphohydrolase (MNXR3904_i), EC 3.6.1.-, 3.6.1.19, 3.6.1.8
   H2O + ITP(3-) <=> H(+) + diphosphate(3-) + IMP(2-)  (intracellular)
   Genes: GSTUM_00005907001

19. IMP 1,2-hydrolase (decyclizing) (MNXR3099_i), EC 2.1.2.3, 3.5.4.10
   IMP(2-) + H2O <=> 5-formamido-1-(5-phospho-D-ribosyl)imidazole-4-carboxamide(2-)  (intracellular)
   Genes: GSTUM_00007995001

20. 10-Formyltetrahydrofolate:5'-phosphoribosyl-5-amino-4-imidazolecarboxamide formyltransferase (MNXR588_i), EC 2.1.2.3
   10-formyltetrahydrofolate(2-) + 5-amino-1-(5-phospho-D-ribosyl)imidazole-4-carboxamide(2-) <=> 5-formamido-1-(5-phospho-D-ribosyl)imidazole-4-carboxamide(2-) + (6S)-5,6,7,8-tetrahydrofolate  (intracellular)
   Genes: GSTUM_00007995001 or GSTUM_00010660001 or GSTUM_00011854001

21. 5-formaminoimidazole-4-carboxamide-1-beta-D-ribofuranosyl 5'-monophosphate synthetase (MNXR589_i), EC 6.3.4.-
   ATP + 5-amino-1-(5-phospho-D-ribosyl)imidazole-4-carboxamide(2-) + formate <=> 5-formamido-1-(5-phospho-D-ribosyl)imidazole-4-carboxamide(2-) + ADP + phosphate  (intracellular)
   Genes: GSTUM_00007995001

22. 10-Formyltetrahydrofolate:5'-phosphoribosylglycinamide formyltransferase (MNXR2551_i), EC 2.1.2.2
   H(+) + N(2)-formyl-N(1)-(5-phospho-D-ribosyl)glycinamide(2-) + (6S)-5,6,7,8-tetrahydrofolate <=> 10-formyltetrahydrofolate(2-) + N(1)-(5-phospho-D-ribosyl)glycinamide(1-)  (intracellular)
   Genes: GSTUM_00010660001 or GSTUM_00007995001 or GSTUM_00011854001

23. 5-Phospho-D-ribosylamine:glycine ligase (ADP-forming) (MNXR4421_i), EC 6.3.4.13
   H(+) + N(1)-(5-phospho-D-ribosyl)glycinamide(1-) + ADP + phosphate <=> glycine + ATP + 5-phosphonato-D-ribosylaminium(1-)  (intracellular)
   Genes: GSTUM_00009084001

24. ATP diphosphate-lyase (cyclizing; 3',5'-cyclic-AMP-forming) (MNXR485_i), EC 4.6.1.1
   ATP <=> diphosphate(3-) + 3',5'-cyclic AMP(1-)  (intracellular)
   Genes: GSTUM_00006808001

25. adenosine 3',5'-phosphate 5'-nucleotidohydrolase (MNXR4127_i), EC 3.1.4.17, 3.1.4.53
   H2O + 3',5'-cyclic AMP(1-) <=> H(+) + AMP  (intracellular)
   Genes: GSTUM_00009828001

26. ATP:polynucleotide adenylyltransferase (MNXR59150_i), EC 2.7.7.19, 2.7.7.48, 2.7.7.6
   ATP + A 3'-phosphopolynucleotide <=> diphosphate(3-) + A 3'-phosphopolynucleotide  (intracellular)
   Genes: GSTUM_00001642001 or GSTUM_00001643001 or GSTUM_00002358001 or GSTUM_00002921001 or GSTUM_00002954001 or GSTUM_00003359001 or GSTUM_00003403001 or GSTUM_00004676001 or GSTUM_00004767001 or GSTUM_00004768001 or GSTUM_00005279001 or GSTUM_00006168001 or GSTUM_00006255001 or GSTUM_00006256001 or GSTUM_00006445001 or GSTUM_00009040001 or GSTUM_00009046001 or GSTUM_00009047001 or GSTUM_00009089001 or GSTUM_00009090001 or GSTUM_00009469001 or GSTUM_00009634001 or GSTUM_00009762001 or GSTUM_00009808001 or GSTUM_00009812001 or GSTUM_00010542001 or GSTUM_00010653001 or GSTUM_00011324001 or GSTUM_00011328001 or GSTUM_00011382001

27. GTP:RNA guanylyltransferase (DNA-directed) (MNXR59156_i), EC 2.7.7.48, 2.7.7.6
   A 3'-phosphopolynucleotide + GTP <=> diphosphate(3-) + A 3'-phosphopolynucleotide  (intracellular)
   Genes: GSTUM_00001642001 or GSTUM_00001643001 or GSTUM_00002358001 or GSTUM_00002921001 or GSTUM_00002954001 or GSTUM_00003359001 or GSTUM_00003403001 or GSTUM_00004676001 or GSTUM_00004767001 or GSTUM_00004768001 or GSTUM_00005279001 or GSTUM_00006168001 or GSTUM_00006255001 or GSTUM_00006256001 or GSTUM_00006445001 or GSTUM_00009040001 or GSTUM_00009046001 or GSTUM_00009047001 or GSTUM_00009089001 or GSTUM_00009090001 or GSTUM_00009469001 or GSTUM_00009634001 or GSTUM_00009762001 or GSTUM_00009808001 or GSTUM_00009812001 or GSTUM_00010542001 or GSTUM_00010653001 or GSTUM_00011324001 or GSTUM_00011328001 or GSTUM_00011382001

28. Deoxyadenosine 5'-triphosphate:DNA deoxynucleotidyltransferase (DNA-directed) (MNXR14582_i), EC 2.7.7.7
   diphosphate(3-) + DNA <=> dATP + DNA  (intracellular)
   Genes: GSTUM_00002952001 or GSTUM_00004441001 or GSTUM_00007495001 or GSTUM_00007656001 or GSTUM_00008006001 or GSTUM_00008021001 or GSTUM_00008900001 or GSTUM_00009250001 or GSTUM_00010342001 or GSTUM_00010447001 or GSTUM_00007666001 or GSTUM_00010623001

29. ATP:dADP phosphotransferase (MNXR55765_i), EC 2.7.4.6
   ATP + dADP <=> dATP + ADP  (intracellular)
   Genes: GSTUM_00003865001 or GSTUM_00008343001

30. dATP:pyruvate 2-O-phosphotransferase (MNXR59224_i), EC 2.7.1.40
   pyruvate + dATP <=> H(+) + dADP + phosphoenolpyruvate  (intracellular)
   Genes: GSTUM_00008343001 or GSTUM_00003865001

31. 2'-Deoxyadenosine 5'-diphosphate:oxidized-thioredoxin 2'-oxidoreductase (MNXR55886_i), EC 1.17.4.1
   thioredoxin + ADP <=> thioredoxin disulfide + H2O + dADP  (intracellular)
   Genes: GSTUM_00008611001 or GSTUM_00008921001

32. ATP:dAMP phosphotransferase (MNXR55198_i), EC 2.7.4.11, 2.7.4.3
   dADP + ADP <=> ATP + dAMP  (intracellular)
   Genes: GSTUM_00008822001 or GSTUM_00009366001

33. dGTP:pyruvate 2-O-phosphotransferase (MNXR59293_i), EC 2.7.1.40
   pyruvate + dGTP(3-) <=> H(+) + dGDP + phosphoenolpyruvate  (intracellular)
   Genes: GSTUM_00008343001 or GSTUM_00003865001

34. ATP:dGDP phosphotransferase (MNXR55762_i), EC 2.7.4.6
   H(+) + ATP + dGDP <=> dGTP(3-) + ADP  (intracellular)
   Genes: GSTUM_00003865001 or GSTUM_00008343001

35. Deoxyguanosine 5'-triphosphate:DNA deoxynucleotidyltransferase (DNA-directed) (MNXR14583_i), EC 2.7.7.7
   diphosphate(3-) + DNA <=> dGTP(3-) + DNA  (intracellular)
   Genes: GSTUM_00002952001 or GSTUM_00004441001 or GSTUM_00007495001 or GSTUM_00007656001 or GSTUM_00008006001 or GSTUM_00008021001 or GSTUM_00008900001 or GSTUM_00009250001 or GSTUM_00010342001 or GSTUM_00010447001 or GSTUM_00007666001 or GSTUM_00010623001

36. Xanthosine-5'-phosphate:ammonia ligase (AMP-forming) (MNXR2788_i), EC 6.3.4.1, 6.3.5.2
   2 H(+) + diphosphate(3-) + GMP(3-) + AMP <=> NH4(+) + 5'-xanthylate(2-) + ATP  (intracellular)
   Genes: GSTUM_00008613001

37. Guanine aminohydrolase (MNXR2844_i), EC 3.5.4.3
   H(+) + H2O + guanine <=> NH4(+) + 9H-xanthine  (intracellular)
   Genes: GSTUM_00010984001

38. Xanthosine:orthophosphate ribosyltransferase (MNXR4528_i), EC 2.4.2.-, 2.4.2.1
   9H-xanthine + alpha-D-ribose 1-phosphate(2-) <=> xanthosine + phosphate  (intracellular)
   Genes: GSTUM_00011298001

39. XTP pyrophosphohydrolase (MNXR3896_i), EC 3.6.1.-, 3.6.1.19
   H(+) + diphosphate(3-) + 5'-xanthylate(2-) <=> XTP(3-) + H2O  (intracellular)
   Genes: GSTUM_00005907001

40. ATP:sulfate adenylyltransferase (MNXR4764_i), EC 2.7.7.4
   H(+) + ATP + sulfate <=> diphosphate(3-) + adenosine 5'-phosphosulfate  (intracellular)
   Genes: GSTUM_00002747001

41. ATP:adenylylsulfate 3'-phosphotransferase (MNXR513_i), EC 2.7.1.25
   H(+) + 3'-phosphoadenosine-5'-phosphosulfate + ADP <=> adenosine 5'-phosphosulfate + ATP  (intracellular)
   Genes: GSTUM_00003745001 or GSTUM_00006994001

42. GTP diphosphohydrolase (diphosphate-forming) (MNXR3897_i), EC 3.5.4.25, 3.6.1.19, 3.6.1.55, 3.6.1.8, 3.6.1.9
   H2O + GTP <=> H(+) + diphosphate(3-) + GMP(3-)  (intracellular)
   Genes: GSTUM_00005907001

43. Guanosine 3',5'-cyclic phosphate 5'-nucleotidohydrolase (MNXR4130_i), EC 3.1.4.17, 3.1.4.35
   H2O + 3',5'-cyclic GMP(1-) <=> H(+) + GMP(3-)  (intracellular)
   Genes: GSTUM_00009828001

44. 2'-Deoxyinosine-5'-triphosphate pyrophosphohydrolase (MNXR55792_i), EC 3.6.1.-, 3.6.1.19
   dITP + H2O <=> H(+) + diphosphate(3-) + dIMP  (intracellular)
   Genes: GSTUM_00005907001

45. GTP diphosphate-lyase (cyclizing; 3',5'-cyclic-GMP-forming) (MNXR2843_i), EC 4.6.1.1, 4.6.1.2
   diphosphate(3-) + 3',5'-cyclic GMP(1-) <=> GTP  (intracellular)
   Genes: GSTUM_00006808001

46. urate,NADH:oxygen oxidoreductase (5-hydroxyisourate forming) (MNXR8992_i), EC 1.14.13.113
   H(+) + NADH(2-) + dioxygen + 7,9-dihydro-1H-purine-2,6,8(3H)-trione <=> 5-hydroxyisouric acid + H2O + NAD(+)  (intracellular)
   Genes: GSTUM_00004503001

47. Urate:oxygen oxidoreductase (MNXR7357_i), EC 1.7.3.3
   H2O + dioxygen + 7,9-dihydro-1H-purine-2,6,8(3H)-trione <=> 5-hydroxyisouric acid + hydrogen peroxide  (intracellular)
   Genes: GSTUM_00004503001

48. 5-hydroxyisourate amidohydrolase (MNXR8375_i), EC 3.5.2.17
   H(+) + 5-hydroxy-2-oxo-4-ureido-2,5-dihydro-1H-imidazole-5-carboxylate <=> 5-hydroxyisouric acid + H2O  (intracellular)
   Genes: GSTUM_00002876001

49. ATP:D-ribose-5-phosphate diphosphotransferase (MNXR55861_i), EC 2.7.6.1
   H(+) + AMP + 5-phosphoribosyl diphosphate <=> ATP + D-ribose 5-phosphate  (intracellular)
   Genes: GSTUM_00001994001 or GSTUM_00005650001 or GSTUM_00010425001 or GSTUM_00012078001

50. D-Ribose 1,5-phosphomutase (MNXR55844_i), EC 5.4.2.2, 5.4.2.7
   alpha-D-ribose 1-phosphate(2-) <=> D-ribose 5-phosphate  (intracellular)
   Genes: GSTUM_00001433001 or GSTUM_00007514001

51. ADP-ribose ribophosphohydrolase (MNXR54983_i), EC 3.6.1.-, 3.6.1.13, 3.6.1.21, 3.6.1.53
   H2O + ADP-D-ribose <=> 2 H(+) + AMP + D-ribose 5-phosphate  (intracellular)
   Genes: GSTUM_00004852001

52. 1-(5'-Phosphoribosyl)-5-amino-4-(N-succinocarboxamide)-imidazole AMP-lyase (MNXR515_i), EC 4.3.2.2
   (2S)-2-[5-amino-1-(5-O-phosphonato-beta-D-ribosyl)imidazole-4-carboxamido]succinate <=> 5-amino-1-(5-phospho-D-ribosyl)imidazole-4-carboxamide(2-) + fumarate(2-)  (intracellular)
   Genes: GSTUM_00000611001

53. 1-(5-Phosphoribosyl)-5-amino-4-carboxyimidazole:L-aspartate ligase (ADP-forming) (MNXR4425_i), EC 6.3.2.6
   H(+) + (2S)-2-[5-amino-1-(5-O-phosphonato-beta-D-ribosyl)imidazole-4-carboxamido]succinate + ADP + phosphate <=> ATP + L-aspartate(1-) + 5-amino-1-(5-phosphonato-D-ribosyl)imidazole-4-carboxylate  (intracellular)
   Genes: GSTUM_00002925001

54. ATP:ADP phosphatransferase (MNXR883_i), EC 2.4.2.12, 2.7.4.6, 3.6.4.10
   ATP + ADP <=> ATP + ADP  (intracellular)
   Genes: GSTUM_00003865001 or GSTUM_00008343001

55. ATP:AMP phosphotransferase (MNXR479_i), EC 2.7.4.3
   AMP + ATP <=> 2 ADP  (intracellular)
   Genes: GSTUM_00008822001 or GSTUM_00009366001

56. ATP:adenosine 5'-phosphotransferase (MNXR486_i), EC 2.7.1.20, 2.7.1.74
   H(+) + AMP + ADP <=> adenosine + ATP  (intracellular)
   Genes: GSTUM_00005193001

57. Adenosine:phosphate alpha-D-ribosyltransferase (MNXR4522_i), EC 2.4.2.1, 2.4.2.28
   adenosine + phosphate <=> adenine + alpha-D-ribose 1-phosphate(2-)  (intracellular)
   Genes: GSTUM_00011298001

58. Deoxyadenosine:orthophosphate ribosyltransferase (MNXR4523_i), EC 2.4.2.1, 2.4.2.4
   adenine + 2-deoxy-alpha-D-ribose 1-phosphate(2-) <=> 2'-deoxyadenosine + phosphate  (intracellular)
   Genes: GSTUM_00011298001

59. Adenosine ribohydrolase (MNXR56080_i), EC 3.2.2.1, 3.2.2.7, 3.2.2.8
   H2O + adenosine <=> adenine + beta-D-ribose  (intracellular)
   Genes: GSTUM_00011298001

60. inosine:phosphate alpha-D-ribosyltransferase (MNXR4526_i), EC 2.4.2.1, 2.4.2.15, 2.4.2.44
   hypoxanthine + alpha-D-ribose 1-phosphate(2-) <=> inosine + phosphate  (intracellular)
   Genes: GSTUM_00011298001

61. guanosine:phosphate alpha-D-ribosyltransferase (MNXR4524_i), EC 2.4.2.1, 2.4.2.15
   guanine + alpha-D-ribose 1-phosphate(2-) <=> guanosine + phosphate  (intracellular)
   Genes: GSTUM_00011298001

62. Adenosine 5'-monophosphate phosphohydrolase (MNXR3880_i), EC 3.1.3.1, 3.1.3.2, 3.1.3.31, 3.1.3.5, 3.1.3.6, 3.6.1.11, 3.6.1.5, 3.6.1.9
   adenosine + phosphate <=> AMP + H2O  (intracellular)
   Genes: GSTUM_00005193001

63. Deoxyinosine:orthophosphate ribosyltransferase (MNXR4527_i), EC 2.4.2.1, 2.4.2.4
   hypoxanthine + 2-deoxy-alpha-D-ribose 1-phosphate(2-) <=> phosphate + 2'-deoxyinosine  (intracellular)
   Genes: GSTUM_00011298001

64. ATP:IDP phosphotransferase (MNXR55766_i), EC 2.7.4.6
   H(+) + ATP + IDP <=> ITP(3-) + ADP  (intracellular)
   Genes: GSTUM_00003865001

65. Deoxyguanosine:orthophosphate ribosyltransferase (MNXR4525_i), EC 2.4.2.1, 2.4.2.4
   guanine + 2-deoxy-alpha-D-ribose 1-phosphate(2-) <=> 2'-deoxyguanosine + phosphate  (intracellular)
   Genes: GSTUM_00011298001

66. Allantoin amidohydrolase (MNXR55024_i), EC 3.5.2.5
   H2O + Allantoin <=> H(+) + allantoate  (intracellular)
   Genes: GSTUM_00000283001

67. Allantoate amidinohydrolase (MNXR665_i), EC 3.5.3.4
   H2O + allantoate <=> urea + (-)-ureidoglycolate  (intracellular)
   Genes: GSTUM_00011373001

68. guanosine 3'-diphosphate 5'-triphosphate 5'-phosphohydrolase (MNXR55609_i), EC 3.6.1.11, 3.6.1.40
   2 H(+) + guanosine 3',5'-bis(diphosphate) + phosphate <=> H(+) + guanosine 3'-diphosphate 5'-triphosphate + H2O  (intracellular)
   Genes: GSTUM_00003867001

69. ATP:dIDP phosphotransferase (MNXR55758_i), EC 2.7.4.6
   dIDP + ATP <=> dITP + ADP  (intracellular)
   Genes: GSTUM_00003865001

70. P1,P3-bis(5'-adenosyl)-triphosphate adenylohydrolase (MNXR7026_i), EC 3.6.1.29
   H2O + P(1),P(3)-bis(5'-adenosyl) triphosphate(4-) <=> 2 H(+) + AMP + ADP  (intracellular)
   Genes: GSTUM_00006223001